One subsystem of 2518605.3 (emmamglass/ProbioticsAndWomensHealth), a genome-scale metabolic model of Segatella hominis: 41 reactions and 19 genes.
The model file names no subsystems; reactions are grouped by the subsystem or pathway that their identifiers have in BiGG, VMH, KEGG or MetaCyc, so a group may be only a fragment of its pathway.
The model names genes by KEGG entries, such as pit:PIN17_0326. These are probably homologs, not this organism's own genes.

1. (3R)-3-Hydroxypalmitoyl-[acyl-carrier-protein]:NADP+ oxidoreductase, EC 1.1.1.100, 2.3.1.85, 2.3.1.86
   NADP + R-3-hydroxypalmitoyl-acyl-carrierprotein- + 2 H+ <=> NADPH + 3-oxohexadecanoyl-acp  (cytosol)
   Genes: pit:PIN17_0326 or poc:NCTC13071_01069 or dvn:HQ394_03245

2. 3-oxoacyl-[acyl-carrier-protein] synthase, EC 2.3.1.179, 2.3.1.180, 2.3.1.41
   Myristoyl-ACP + Malonyl-acyl-carrierprotein- <=> CO2 + 3-oxohexadecanoyl-acp + ACP  (cytosol)
   Genes: pje:CRM71_11840 or aok:A3BBH6_12050 or poc:NCTC13071_01070 or pmz:HMPREF0659_A5003 or pje:CRM71_11830

3. 3-oxo-hexanoyl-[acyl-carrier protein] synthase, EC 2.3.1.179, 2.3.1.180, 2.3.1.41
   Butyryl-ACP + Malonyl-acyl-carrierprotein- <=> CO2 + 3-Oxohexanoyl-[acp] + ACP  (cytosol)
   Genes: pje:CRM71_11840 or aok:A3BBH6_12050 or poc:NCTC13071_01070 or pmz:HMPREF0659_A5003 or pje:CRM71_11830

4. 3-Hydroxyhexanoyl-[Acyl-Carrier Protein] Reductase, EC 1.1.1.100, 2.3.1.85, 2.3.1.86
   D-3-Hydroxyhexanoyl-[acp] + NADP <=> 3-Oxohexanoyl-[acp] + NADPH  (cytosol)
   Genes: pit:PIN17_0326 or poc:NCTC13071_01069 or dvn:HQ394_03245

5. 3-oxo-decanoyl-[acyl-carrier protein] synthase, EC 2.3.1.179, 2.3.1.180, 2.3.1.41
   Octanoyl-ACP + Malonyl-acyl-carrierprotein- <=> CO2 + 3-oxodecanoyl-acp + ACP  (cytosol)
   Genes: pje:CRM71_11840 or aok:A3BBH6_12050 or poc:NCTC13071_01070 or pmz:HMPREF0659_A5003 or pje:CRM71_11830

6. (3R)-3-Hydroxydecanoyl-[acyl-carrier-protein]:NADP+ oxidoreductase, EC 1.1.1.100, 2.3.1.85, 2.3.1.86
   (R)-3-Hydroxydecanoyl-[acyl-carrier protein] + NADP <=> 3-oxodecanoyl-acp + NADPH + H+  (cytosol)
   Genes: pit:PIN17_0326 or poc:NCTC13071_01069 or dvn:HQ394_03245

7. Beta-Ketoacyl-Acp Synthetase, EC 2.3.1.179, 2.3.1.180, 2.3.1.41
   Dodecanoyl-ACP + Malonyl-acyl-carrierprotein- <=> CO2 + 3-oxotetradecanoyl-acp + ACP  (cytosol)
   Genes: pje:CRM71_11840 or aok:A3BBH6_12050 or poc:NCTC13071_01070 or pmz:HMPREF0659_A5003 or pje:CRM71_11830

8. 3-Oxo-Meristoyl-[Acyl-Carrier Protein] Reductase, EC 1.1.1.100, 2.3.1.85, 2.3.1.86
   HMA + NADP <=> 3-oxotetradecanoyl-acp + NADPH  (cytosol)
   Genes: pit:PIN17_0326 or poc:NCTC13071_01069 or dvn:HQ394_03245

9. 3-oxo-octanoyl-[acyl-carrier protein] synthase, EC 2.3.1.179, 2.3.1.180, 2.3.1.41
   Hexanoyl-ACP + H+ + Malonyl-acyl-carrierprotein- <=> CO2 + 3-oxooctanoyl-acp + ACP  (cytosol)
   Genes: pje:CRM71_11840 or aok:A3BBH6_12050 or poc:NCTC13071_01070 or pmz:HMPREF0659_A5003 or pje:CRM71_11830

10. (3R)-3-Hydroxyoctanoyl-[acyl-carrier-protein]:NADP+ oxidoreductase, EC 1.1.1.100, 2.3.1.85, 2.3.1.86
   (R)-3-Hydroxyoctanoyl-[acyl-carrier protein] + NADP <=> 3-oxooctanoyl-acp + NADPH + H+  (cytosol)
   Genes: pit:PIN17_0326 or poc:NCTC13071_01069 or dvn:HQ394_03245

11. Acetoacetyl-[Acyl-Carrier Protein] Synthase, EC 2.3.1.179, 2.3.1.180, 2.3.1.41
   Acetyl-ACP + Malonyl-acyl-carrierprotein- <=> CO2 + Acetoacetyl-ACP + ACP  (cytosol)
   Genes: pje:CRM71_11840 or aok:A3BBH6_12050 or poc:NCTC13071_01070 or pmz:HMPREF0659_A5003 or pje:CRM71_11830

12. (3R)-3-Hydroxybutanoyl-[acyl-carrier protein]:NADP+ oxidoreductase, EC 1.1.1.100, 2.3.1.85, 2.3.1.86
   (R)-3-Hydroxybutanoyl-[acyl-carrier protein] + NADP <=> Acetoacetyl-ACP + NADPH  (cytosol)
   Genes: pit:PIN17_0326 or poc:NCTC13071_01069 or dvn:HQ394_03245

13. 3-oxo-dodecanoyl-[acyl-carrier protein] synthase, EC 2.3.1.179, 2.3.1.180, 2.3.1.41
   Decanoyl-ACP + Malonyl-acyl-carrierprotein- <=> CO2 + 3-oxododecanoyl-acp + ACP  (cytosol)
   Genes: pje:CRM71_11840 or aok:A3BBH6_12050 or poc:NCTC13071_01070 or pmz:HMPREF0659_A5003 or pje:CRM71_11830

14. 3-Oxo-Dodecanoyl-[Acyl-Carrier Protein] Reductase, EC 1.1.1.100, 2.3.1.85, 2.3.1.86
   D-3-Hydroxydodecanoyl-[acp] + NADP <=> 3-oxododecanoyl-acp + NADPH  (cytosol)
   Genes: pit:PIN17_0326 or poc:NCTC13071_01069 or dvn:HQ394_03245

15. 3-Oxoacyl-[Acyl-Carrier-Protein] Synthase Homolog, EC 2.3.1.-, 2.3.1.179, 2.3.1.41
   hexadecanoyl-acp + H+ + Malonyl-acyl-carrierprotein- <=> 3-Oxostearoyl-[acp] + CO2 + ACP  (cytosol)
   Genes: pje:CRM71_11840 or aok:A3BBH6_12050 or poc:NCTC13071_01070 or pmz:HMPREF0659_A5003 or pje:CRM71_11830

16. FabD, EC 2.3.1.39, 2.3.1.85, 2.3.1.86
   Malonyl-CoA + H+ + ACP <=> CoA + Malonyl-acyl-carrierprotein-  (cytosol)
   Genes: poc:NCTC13071_01766

17. Fatty-Acyl-Acp Hydrolase (N-C8:0), EC 3.1.2.-, 3.1.2.14
   H2O + Octanoyl-ACP <=> octanoate + H+ + ACP  (cytosol)
   Genes: pmz:HMPREF0659_A5962

18. Fatty-Acyl-Acp Hydrolase (N-C10:0), EC 3.1.2.-, 3.1.2.14
   H2O + Decanoyl-ACP <=> Decanoate + H+ + ACP  (cytosol)
   Genes: pmz:HMPREF0659_A5962

19. 3.1.2.21-RXN, EC 3.1.2.14
   H2O + Dodecanoyl-ACP <=> ddca + H+ + ACP  (cytosol)
   Genes: pmz:HMPREF0659_A5962

20. Acyl-Coenzyme A Ligase, EC 6.2.1.3
   ATP + CoA + Palmitate => PPi + AMP + H+ + Palmitoyl-CoA  (cytosol)
   Genes: pdt:Prede_0119 or ipo:Ilyop_2170 or poc:NCTC13071_01801 or poc:NCTC13071_01094 or poc:NCTC13071_01802

21. Fatty-Acid Synthase, EC 2.3.1.85, 2.3.1.86, 4.2.1.58
   (R)-3-Hydroxyoctanoyl-[acyl-carrier protein] <=> (2E)-Octenoyl-[acp] + H2O  (cytosol)
   Genes: asl:Aeqsu_0931 or poc:NCTC13071_01083 or pdn:HMPREF9137_0004

22. Enoyl-[Acyl-Carrier-Protein] Reductase (Nadph) (N-C8:0), EC 1.3.1.10, 1.3.1.39, 2.3.1.85
   NADPH + H+ + (2E)-Octenoyl-[acp] <=> NADP + Octanoyl-ACP  (cytosol)
   Genes: pro:HMPREF0669_01720

23. Trans Oct-2-Enoyl-[Acp] Reductase, EC 1.3.1.9, 2.3.1.86
   NAD + Octanoyl-ACP <=> NADH + H+ + (2E)-Octenoyl-[acp]  (cytosol)
   Genes: pro:HMPREF0669_01720

24. Fatty-Acid Synthase, EC 2.3.1.85, 2.3.1.86, 4.2.1.58
   D-3-Hydroxyhexanoyl-[acp] <=> (2E)-Hexenoyl-[acp] + H2O  (cytosol)
   Genes: asl:Aeqsu_0931 or poc:NCTC13071_01083 or pdn:HMPREF9137_0004

25. Enoyl-[Acyl-Carrier-Protein] Reductase (Nadph) (N-C6:0), EC 1.3.1.10, 1.3.1.39, 2.3.1.85
   NADPH + H+ + (2E)-Hexenoyl-[acp] <=> NADP + Hexanoyl-ACP  (cytosol)
   Genes: pro:HMPREF0669_01720

26. Trans Hex-2-Enoyl-[Acp]-Reductase, EC 1.3.1.9, 2.3.1.86
   NAD + Hexanoyl-ACP <=> NADH + H+ + (2E)-Hexenoyl-[acp]  (cytosol)
   Genes: pro:HMPREF0669_01720

27. Fatty-Acid Synthase, EC 2.3.1.85, 2.3.1.86, 4.2.1.58
   (R)-3-Hydroxydecanoyl-[acyl-carrier protein] <=> (2E)-Decenoyl-[acp] + H2O + H+  (cytosol)
   Genes: asl:Aeqsu_0931 or poc:NCTC13071_01083 or pdn:HMPREF9137_0004

28. 2enoyl-acp reductase (c10:0), EC 1.3.1.9, 2.3.1.86
   NAD + Decanoyl-ACP <=> NADH + 2 H+ + (2E)-Decenoyl-[acp]  (cytosol)
   Genes: pro:HMPREF0669_01720

29. Enoyl-[Acyl-Carrier-Protein] Reductase (Nadph) (N-C10:0), EC 1.3.1.10, 2.3.1.85
   NADPH + 2 H+ + (2E)-Decenoyl-[acp] <=> NADP + Decanoyl-ACP  (cytosol)
   Genes: pro:HMPREF0669_01720

30. Crotonoyl-[Acyl-Carrier-Protein] Hydratase, EC 4.2.1.58
   (R)-3-Hydroxybutanoyl-[acyl-carrier protein] <=> But-2-enoyl-[acyl-carrier protein] + H2O  (cytosol)
   Genes: asl:Aeqsu_0931 or poc:NCTC13071_01083 or pdn:HMPREF9137_0004

31. 2enoyl-acp reductase (c4:0), EC 1.3.1.9, 2.3.1.86
   NAD + Butyryl-ACP <=> NADH + 2 H+ + But-2-enoyl-[acyl-carrier protein]  (cytosol)
   Genes: pro:HMPREF0669_01720

32. Enoyl-[Acyl-Carrier-Protein] Reductase (Nadph) (N-C4:0), EC 1.3.1.10
   NADPH + 2 H+ + But-2-enoyl-[acyl-carrier protein] <=> NADP + Butyryl-ACP  (cytosol)
   Genes: pro:HMPREF0669_01720

33. Fatty-Acid Synthase, EC 2.3.1.85, 2.3.1.86, 4.2.1.58
   D-3-Hydroxydodecanoyl-[acp] <=> (2E)-Dodecenoyl-[acp] + H2O  (cytosol)
   Genes: asl:Aeqsu_0931 or poc:NCTC13071_01083 or pdn:HMPREF9137_0004

34. Trans Dodec-2-Enoyl-[Acp] Reductase, EC 1.3.1.9, 2.3.1.86
   NAD + Dodecanoyl-ACP <=> NADH + 2 H+ + (2E)-Dodecenoyl-[acp]  (cytosol)
   Genes: pro:HMPREF0669_01720

35. Enoyl-[Acyl-Carrier-Protein] Reductase (Nadph) (N-C12:0), EC 1.3.1.10, 1.3.1.39, 2.3.1.85
   NADPH + 2 H+ + (2E)-Dodecenoyl-[acp] <=> NADP + Dodecanoyl-ACP  (cytosol)
   Genes: pro:HMPREF0669_01720

36. Fatty-Acid Synthase, EC 2.3.1.85, 2.3.1.86, 4.2.1.59
   HMA <=> (2E)-Tetradecenoyl-[acp] + H2O  (cytosol)
   Genes: asl:Aeqsu_0931 or poc:NCTC13071_01083 or pdn:HMPREF9137_0004

37. C-acyltransferase(decarboxylating, oxoacyl- and enoyl-reducing), EC 1.3.1.9, 2.3.1.86
   NAD + Myristoyl-ACP <=> NADH + 2 H+ + (2E)-Tetradecenoyl-[acp]  (cytosol)
   Genes: pro:HMPREF0669_01720

38. C-acyltransferase(decarboxylating, oxoacyl- and enoyl-reducing and, EC 1.3.1.10, 2.3.1.85
   NADP + Myristoyl-ACP <=> NADPH + 2 H+ + (2E)-Tetradecenoyl-[acp]  (cytosol)
   Genes: pro:HMPREF0669_01720

39. Fatty-Acid Synthase, EC 2.3.1.85, 2.3.1.86, 4.2.1.61
   2 H+ + R-3-hydroxypalmitoyl-acyl-carrierprotein- <=> (2E)-Hexadecenoyl-[acp] + H2O  (cytosol)
   Genes: asl:Aeqsu_0931 or poc:NCTC13071_01083 or pdn:HMPREF9137_0004

40. Hexadecanoyl-[Acyl-Carrier Protein:Malonyl-Coa, EC 1.3.1.10, 2.3.1.85
   NADPH + H+ + (2E)-Hexadecenoyl-[acp] <=> NADP + hexadecanoyl-acp  (cytosol)
   Genes: pro:HMPREF0669_01720

41. 2enoyl-acp reductase (c16:0), EC 1.3.1.9, 2.3.1.86
   NAD + hexadecanoyl-acp <=> NADH + H+ + (2E)-Hexadecenoyl-[acp]  (cytosol)
   Genes: pro:HMPREF0669_01720

Genes: pit:PIN17_0326, poc:NCTC13071_01069, dvn:HQ394_03245, pdt:Prede_0119, ipo:Ilyop_2170, poc:NCTC13071_01801, poc:NCTC13071_01094, poc:NCTC13071_01802, pje:CRM71_11840, aok:A3BBH6_12050, poc:NCTC13071_01070, pmz:HMPREF0659_A5003, pje:CRM71_11830, asl:Aeqsu_0931, poc:NCTC13071_01083, pdn:HMPREF9137_0004, poc:NCTC13071_01766, pmz:HMPREF0659_A5962, pro:HMPREF0669_01720

Subsystem: Fatty acid biosynthesis